# Carbapenem biosynthesis - Photobacterium ganghwense
KEGG pathway pgh00332
Organism: Photobacterium ganghwense (Prokaryotes > Bacteria > other Gammaproteobacteria > Photobacterium)
Projected from a reference pathway through KEGG orthologs, so not all of it need apply to this organism.
Only part of this genome's gene assignments is listed here.
Class: Metabolism > Biosynthesis of other secondary metabolites

[Reactions]
  L-Glutamate => L-Glutamyl 5-phosphate. ATP + L-Glutamate <=> ADP + L-Glutamyl 5-phosphate (R00239, EC 2.7.2.11). Catalysed by glutamate 5-kinase: proB (FH974_11995).
  L-Glutamyl 5-phosphate => L-Glutamate 5-semialdehyde. L-Glutamate 5-semialdehyde + Orthophosphate + NADP+ <=> L-Glutamyl 5-phosphate + NADPH + H+ (R03313, EC 1.2.1.41). Catalysed by glutamate-5-semialdehyde dehydrogenase: FH974_11990.
